Organism: Fusarium pseudocircinatum. Proteins placed by automatic annotation (unreviewed entries).

Member: enoyl-CoA hydratase 2 (EC 4.2.1.119); (3R)-hydroxyacyl-CoA dehydrogenase (EC 1.1.1.n12). Genes: FPCIR_12576 (A0A8H5KPM0)
  a (3R)-3-hydroxyacyl-CoA = a (2E)-enoyl-CoA + H2O [RHEA:26526]
  a (3R)-3-hydroxyacyl-CoA + NAD(+) = a 3-oxoacyl-CoA + NADH + H(+) [RHEA:32711]
Other members. Genes: FPCIR_11521 (A0A8H5KU75), FPCIR_2353 (A0A8H5UVT6)

Pathway: fatty acid beta-oxidation (lipid metabolism) in Fusarium pseudocircinatum.
